# Protein export - Thiomicrolovo subterrani
KEGG pathway tsub03060
Organism: Thiomicrolovo subterrani (Prokaryotes > Bacteria > Campylobacterota > Thiomicrolovo)
Genes are placed on KEGG's reference pathway by orthology. The organism may not use every step.
Only part of this genome's gene assignments is listed here.
Class: Genetic Information Processing > Folding, sorting and degradation

The protein export is the active transport of proteins from the cytoplasm to the exterior of the cell, or to the periplasmic compartment in Gram-negative bacteria. The sec dependent pathway is the general protein export system that transports newly synthesized proteins into or across the cell membrane. The translocation channel is formed from a conserved trimeric membrane protein complex, called the Sec61/SecY complex. The twin-arginine translocation (Tat) pathway is another protein transport system that transports folded proteins in bacteria, archaea, and chloroplasts. Many Tat systems comprise three functionally different membrane proteins, TatA, TatB, and TatC, but TatA and TatE seem to have overlapping functions, with TatA having by far the more important role.

Genes:
- secA (WCX49_05905): preprotein translocase subunit SecA [K03070; EC 7.4.2.8]
- secE (WCX49_02035): preprotein translocase subunit SecE [K03073]
- secF (WCX49_02610): preprotein translocase subunit SecF [K03074]
- secG (WCX49_12925): preprotein translocase subunit SecG [K03075]
- secY (WCX49_12340): preprotein translocase subunit SecY [K03076]
- lepB (WCX49_06265): signal peptidase I [K03100; EC 3.4.21.89]
- lspA (WCX49_01270): signal peptidase II [K03101; EC 3.4.23.36]
- ffh (WCX49_02525): signal recognition particle subunit SRP54 [K03106; EC 3.6.5.4]
- ftsY (WCX49_03915): fused signal recognition particle receptor [K03110]
- tatB (WCX49_08525): sec-independent protein translocase protein TatB [K03117]
- tatC (WCX49_08530): sec-independent protein translocase protein TatC [K03118]
- yajC (WCX49_02600): preprotein translocase subunit YajC [K03210]
- yidC (WCX49_08645): YidC/Oxa1 family membrane protein insertase [K03217]
